Pathway: Glycosaminoglycan degradation - Lepeophtheirus salmonis (salmon louse)
KEGG pathway lsm00531
Organism: Lepeophtheirus salmonis (salmon louse) (Eukaryotes > Animals > other Arthropods > Crustaceans)
Derived from the reference map by orthology, which does not show that the pathway is active here.
Class: Metabolism > Glycan biosynthesis and metabolism

## Heparan sulfate degradation (module M00078, partly present)
(1) Heparan sulfate <=> (GlcA)2 (GlcN)1 (GlcNAc)1 (LIdoA)1 (S)4. Reaction R07811. No gene is listed for this step.
(2) (GlcA)2 (GlcN)1 (GlcNAc)1 (LIdoA)1 (S)4 => (GlcA)2 (GlcN)1 (GlcNAc)1 (LIdoA)1 (S)3. Reaction R07812. No gene is listed for this step.
(3) (GlcA)2 (GlcN)1 (GlcNAc)1 (LIdoA)1 (S)3 => (GlcA)2 (GlcN)1 (GlcNAc)1 (S)3. Reaction R07813. No gene is listed for this step.
(4) (GlcA)2 (GlcN)1 (GlcNAc)1 (S)3 => (GlcA)2 (GlcN)1 (GlcNAc)1 (S)2. G13036 + H2O <=> G13037 + Sulfate (R07814, EC 3.10.1.1). Catalysed by N-sulfoglucosamine sulfohydrolase: Sgsh (121115032).
(5) (GlcA)2 (GlcN)1 (GlcNAc)1 (S)2 => (GlcA)2 (GlcNAc)2 (S)2. Acetyl-CoA + G13037 <=> CoA + G13038 (R07815, EC 2.3.1.78). Catalysed by heparan-alpha-glucosaminide N-acetyltransferase: 121115662, 121119858.
(6) (GlcA)2 (GlcNAc)2 (S)2 => (GlcA)2 (GlcNAc)1 (S)2. G13038 + H2O <=> G13039 + N-Acetyl-D-glucosamine (R07816, EC 3.2.1.50). Catalysed by alpha-N-acetylglucosaminidase: Naglu (121132303).
(7) (GlcA)2 (GlcNAc)1 (S)2 => (GlcA)2 (GlcNAc)1 (S)1. Reaction R07817. No gene is listed for this step.
(8) (GlcA)2 (GlcNAc)1 (S)1 => (GlcA)1 (GlcNAc)1 (S)1. G13040 + H2O <=> G09660 + D-Glucuronate (R07818, EC 3.2.1.31). Catalysed by beta-glucuronidase: 121118178.
(9) (GlcA)1 (GlcNAc)1 (S)1 => (GlcA)1 (GlcNAc)1. G09660 + H2O <=> G02632 + Sulfate (R07819, EC 3.1.6.14). Catalysed by N-acetylglucosamine-6-sulfatase: 121118785.

## Keratan sulfate degradation (module M00079, partly present)
(1) Keratan sulfate => (Gal)2 (GlcNAc)2 (S)3. Reaction R07805. No gene is listed for this step.
(2) (Gal)2 (GlcNAc)2 (S)3 => (Gal)2 (GlcNAc)2 (S)2. Reaction R07806. No gene is listed for this step.
(3) (Gal)2 (GlcNAc)2 (S)2 => (Gal)1 (GlcNAc)2 (S)2. G01977 + H2O <=> G13073 + D-Galactose (R07807, EC 3.2.1.23). Catalysed by beta-galactosidase: Ect3 (121124303).
(4) (Gal)1 (GlcNAc)2 (S)2 => (Gal)1 (GlcNAc)2 (S)1. G13073 + H2O <=> G13074 + Sulfate (R07808, EC 3.1.6.14). Catalysed by N-acetylglucosamine-6-sulfatase: 121118785.
(5) (Gal)1 (GlcNAc)2 (S)1 => (Gal)1 (GlcNAc)1 (S)1. G13074 + H2O <=> G01391 + N-Acetyl-D-glucosamine (R07809, EC 3.2.1.52). Catalysed by hexosaminidase: 121113680, 121115786, 121124347.
Alternative to steps 4-5: (Gal)1 (GlcNAc)2 (S)2 => (Gal)1 (GlcNAc)1 (S)1. G13073 + H2O <=> G01391 + N-Acetyl-D-glucosamine 6-sulfate (R07810, EC 3.2.1.52). Catalysed by hexosaminidase: 121113680, 121115786, 121124347.

## Further reactions
(GalNAc)2 (GlcA)1 (S)2 => (GalNAc)2 (GlcA)1 (S)1. G12336 + H2O <=> G13043 + Sulfate (R07823, EC 3.1.6.12). Catalysed by arylsulfatase B: 121129773.
(GlcA)2 (GlcNAc)2 => (GlcA)1 (GlcNAc)2. G00526 + H2O <=> G00711 + D-Glucuronate (R10830, EC 3.2.1.31). Catalysed by beta-glucuronidase: 121118178.
